RNA polymerase - Cellvibrio japonicus
KEGG pathway cja03020
Organism: Cellvibrio japonicus (Prokaryotes > Bacteria > other Gammaproteobacteria > Cellvibrio)
Derived from the reference map by orthology, which does not show that the pathway is active here.
Class: Genetic Information Processing > Transcription

Genes:
- rpoB (CJA_0692): DNA-directed RNA polymerase, beta subunit [K03043; EC 2.7.7.6]
- rpoC (CJA_0693): DNA-directed RNA polymerase, beta' subunit [K03046; EC 2.7.7.6]
- rpoA (CJA_0724): DNA-directed RNA polymerase, alpha subunit [K03040; EC 2.7.7.6]
- rpoZ (CJA_3570): DNA-directed RNA polymerase, omega chain [K03060; EC 2.7.7.6]
